Purine nucleoside salvage in Muribaculum gordoncarteri

Class: Purine metabolism. Proteins placed by automatic annotation (unreviewed entries).

Other members. Genes: E7746_04710 (A0A4P7VNC4)
